L-phenylalanine biosynthesis in Aspergillus phoenicis ATCC 13157

Class: Amino-acid biosynthesis. Proteins placed by automatic annotation (unreviewed entries).

Sub-pathway: phenylpyruvate from prephenate
Step 1 of 1: prephenate dehydratase (EC 4.2.1.51). Genes: M752DRAFT_278010 (A0A370PD45)
  prephenate + H(+) = 3-phenylpyruvate + CO2 + H2O [RHEA:21648]
